Organism: Pseudomonas syringae pv. coryli. Proteins placed by automatic annotation (unreviewed entries).

Sub-pathway: CDP-diacylglycerol from sn-glycerol 3-phosphate
Step 1 of 3: glycerol-3-phosphate 1-O-acyltransferase (EC 2.3.1.15). Genes: plsB (ALO75_03453, A0A0N8R6C3)
  sn-glycerol 3-phosphate + an acyl-CoA = a 1-acyl-sn-glycero-3-phosphate + CoA [RHEA:15325]
Step 3 of 3: phosphatidate cytidylyltransferase (EC 2.7.7.41). Genes: ALO75_01617 (A0A0P9PDY9)
  a 1,2-diacyl-sn-glycero-3-phosphate + CTP + H(+) = a CDP-1,2-diacyl-sn-glycerol + diphosphate [RHEA:16229]

Pathway: CDP-diacylglycerol biosynthesis (phospholipid metabolism) in Pseudomonas syringae pv. coryli.
